# Two-component system - Candidatus Moanibacter tarae
KEGG pathway mtar02020
Organism: Candidatus Moanibacter tarae (Prokaryotes > Bacteria > Verrucomicrobiota > Moanibacter)
Genes are placed on KEGG's reference pathway by orthology. The organism may not use every step.
Class: Environmental Information Processing > Signal transduction

[Interactions and regulation (reference wiring, genes placed by orthology)]
- Key: -> activation, -| inhibition, => induced expression, =| repressed expression, --- binding, -+- dissociation, ..> indirect effect, -/- lost interaction, ... state change.
- rpoN => fimA

[Genes]
- DF168_00083: hypothetical protein [K01113; EC 3.1.3.1]
- phoD (DF168_01438): Alkaline phosphatase D [K01113; EC 3.1.3.1]
- degQ (DF168_02226): Periplasmic pH-dependent serine endoprotease DegQ [K04771; EC 3.4.21.107]
- htrA_2 (DF168_01156): Putative serine protease HtrA [K04771; EC 3.4.21.107]
- ctaA (DF168_00591): Heme A synthase [K02259; EC 1.17.99.9]
- dnaA (DF168_00616): Chromosomal replication initiator protein DnaA [K02313]
- yodJ (DF168_01919): Putative carboxypeptidase YodJ [K07260; EC 3.4.17.14]
- frdA (DF168_00733): Fumarate reductase flavoprotein subunit [K00244; EC 1.3.5.1]
- frdB (DF168_00734): Fumarate reductase iron-sulfur subunit [K00245; EC 1.3.5.1]
- frdC (DF168_00735): Fumarate reductase subunit C [K00246]
- frdD (DF168_00736): Fumarate reductase subunit D [K00247]
- glnD (DF168_01785): Bifunctional uridylyltransferase/uridylyl-removing enzyme [K00990; EC 2.7.7.59]
- DF168_02100: Glutamate--methylamine ligase [K01915; EC 6.3.1.2]
- glnA (DF168_02208): Glutamine synthetase [K01915; EC 6.3.1.2]
- fadI (DF168_01244): 3-ketoacyl-CoA thiolase FadI [K00626; EC 2.3.1.9]
- rpoN (DF168_01390): RNA polymerase sigma-54 factor [K03092]
- fimA (DF168_00052): Fimbrial protein [K02650]
- ccoN1 (DF168_00787): Cbb3-type cytochrome c oxidase subunit CcoN1 [K00404; EC 7.1.1.9]
- DF168_00788: hypothetical protein [K00405]
- tolC (DF168_01779): Outer membrane protein TolC [K12340]
